# Predicted complex DNASE2-ENTPD5-FBXO44-FBXO6 and others
Organism: Homo sapiens
Complex Portal accession: CPX-25496

Components:
1. DNASE2 (Deoxyribonuclease-2-alpha, UniProt O00115)
2. ENTPD5 (Nucleoside diphosphate phosphatase ENTPD5, UniProt O75356)
3. H6PD (GDH/6PGL endoplasmic bifunctional protein, UniProt O95479)
4. PLA2G15 (Lysosomal phospholipase A and acyltransferase, UniProt Q8NCC3)
5. PLBD2 (Putative aminopeptidase PLBD2, UniProt Q8NHP8)
6. FBXO44 (F-box only protein 44, UniProt Q9H4M3)
7. FBXO6 (F-box only protein 6, UniProt Q9NRD1)

hu.MAP: huMAP3_06648.1
Evidence: machine learning method evidence used in automatic assertion (ECO:0008004)